S-adenosyl-L-methionine biosynthesis in Photobacterium gaetbulicola Gung47

Class: Amino-acid biosynthesis. Proteins placed by automatic annotation (unreviewed entries).

Sub-pathway: S-adenosyl-L-methionine from L-methionine
Step 1 of 1: methionine adenosyltransferase (EC 2.5.1.6). Genes: metK (H744_2c0782, A0A0C5WQY4)
  L-methionine + ATP + H2O = S-adenosyl-L-methionine + phosphate + diphosphate [RHEA:21080]
